Nutrient uptake > metal homeostasis > iron > regulation > signal transduction factor (PRI1)
Populus trichocarpa, MapMan bin assignment (PLAZA 5.0)

Identifier: 25.4.2.1.2
Parent bin: Nutrient uptake > metal homeostasis > iron > regulation

Genes assigned to this bin (6):
- LOC18095890 (transcription factor ILR3)
- LOC18101598 (transcription factor bHLH104)
- LOC7470923 (transcription factor ILR3)
- LOC7492418 (transcription factor bHLH104)
- LOC7494321 (transcription factor ILR3)
- LOC7497040 (transcription factor ILR3)
